Prephenate biosynthesis in Halodesulfovibrio spirochaetisodalis

Class: Metabolic intermediate biosynthesis. Proteins placed by automatic annotation (unreviewed entries).

Sub-pathway: prephenate from chorismate
Step 1 of 1: chorismate mutase (EC 5.4.99.5); prephenate dehydratase (EC 4.2.1.51). Genes: SP90_05725 (A0A1B7XG98)
  chorismate = prephenate [RHEA:13897]
  prephenate + H(+) = 3-phenylpyruvate + CO2 + H2O [RHEA:21648]
